MapMan bin: Cellular respiration > oxidative phosphorylation > ATP synthase complex > membrane MF0 subcomplex > subunit g
Species: Physcomitrium patens
Database: MapMan bin assignment (PLAZA 5.0)
Identifier: 2.4.6.1.5
Parent bin: Cellular respiration > oxidative phosphorylation > ATP synthase complex > membrane MF0 subcomplex

Genes assigned to this bin (2):
- LOC112294902 (uncharacterized LOC112294902)
- LOC112285175 (uncharacterized LOC112285175)
